Isoflavonoid biosynthesis - Quillaja saponaria (soapbark tree)
KEGG pathway qsa00943
Organism: Quillaja saponaria (soapbark tree) (Eukaryotes > Plants > Eudicots > Quillaja family)
Projected from a reference pathway through KEGG orthologs, so not all of it need apply to this organism.
Class: Metabolism > Biosynthesis of other secondary metabolites

[Reactions]
- Formononetin => 2'-Hydroxyformononetin. Formononetin + [Reduced NADPH---hemoprotein reductase] + Oxygen <=> 2'-Hydroxyformononetin + [Oxidized NADPH---hemoprotein reductase] + H2O (R06560, EC 1.14.14.89, 1.14.14.90). Catalysed by isoflavone/4'-methoxyisoflavone 2'-hydroxylase: O6P43_033870, O6P43_033871, O6P43_033875, O6P43_033876, O6P43_024589.
- Daidzein => 2'-Hydroxydaidzein. Daidzein + [Reduced NADPH---hemoprotein reductase] + Oxygen <=> 2'-Hydroxydaidzein + [Oxidized NADPH---hemoprotein reductase] + H2O (R06606, EC 1.14.14.90). Catalysed by isoflavone/4'-methoxyisoflavone 2'-hydroxylase: O6P43_033870, O6P43_033871, O6P43_033875, O6P43_033876, O6P43_024589.
- Daidzein => Isoformononetin. Daidzein + S-Adenosyl-L-methionine <=> Isoformononetin + S-Adenosyl-L-homocysteine (R07724, EC 2.1.1.150). Catalysed by isoflavone-7-O-methyltransferase: O6P43_020298, O6P43_031889, O6P43_031890, O6P43_031892, O6P43_031894.
- Pseudobaptigenin => 2',7-Dihydroxy-4',5'-methylenedioxyisoflavone. Pseudobaptigenin + [Reduced NADPH---hemoprotein reductase] + Oxygen <=> 2',7-Dihydroxy-4',5'-methylenedioxyisoflavone + [Oxidized NADPH---hemoprotein reductase] + H2O (R07746, EC 1.14.14.90). Catalysed by isoflavone/4'-methoxyisoflavone 2'-hydroxylase: O6P43_033870, O6P43_033871, O6P43_033875, O6P43_033876, O6P43_024589.
- Biochanin A => 2'-Hydroxybiochanin A. Biochanin A + [Reduced NADPH---hemoprotein reductase] + Oxygen <=> 2'-Hydroxybiochanin A + [Oxidized NADPH---hemoprotein reductase] + H2O (R06561, EC 1.14.14.90). Catalysed by isoflavone/4'-methoxyisoflavone 2'-hydroxylase: O6P43_033870, O6P43_033871, O6P43_033875, O6P43_033876, O6P43_024589.
- Genistein => 2'-Hydroxygenistein. Genistein + [Reduced NADPH---hemoprotein reductase] + Oxygen <=> 2'-Hydroxygenistein + [Oxidized NADPH---hemoprotein reductase] + H2O (R06607, EC 1.14.14.90). Catalysed by isoflavone/4'-methoxyisoflavone 2'-hydroxylase: O6P43_033870, O6P43_033871, O6P43_033875, O6P43_033876, O6P43_024589.
- Genistein => Prunetin. Genistein + S-Adenosyl-L-methionine <=> Prunetin + S-Adenosyl-L-homocysteine (R06794, EC 2.1.1.150). Catalysed by isoflavone-7-O-methyltransferase: O6P43_020298, O6P43_031889, O6P43_031890, O6P43_031892, O6P43_031894.
